L-tryptophan degradation via kynurenine pathway in Corallococcus interemptor

Class: Amino-acid degradation. Proteins placed by automatic annotation (unreviewed entries).

Sub-pathway: L-kynurenine from L-tryptophan
Step 1 of 2: tryptophan 2,3-dioxygenase (EC 1.13.11.11). Genes: kynA (D7X96_25875, A0A3A8Q6S4)
  L-tryptophan + O2 = N-formyl-L-kynurenine [RHEA:24536]
